Organism: Psychrobacter piscatorii. Proteins placed by automatic annotation (unreviewed entries).

Sub-pathway: pyridoxal 5'-phosphate from pyridoxine 5'-phosphate
Step 1 of 1: pyridoxal 5'-phosphate synthase (EC 1.4.3.5). Genes: pdxH (AS194_07625, A0A0T6DRX5)
  pyridoxine 5'-phosphate + O2 = pyridoxal 5'-phosphate + H2O2 [RHEA:15149]
  pyridoxamine 5'-phosphate + O2 + H2O = pyridoxal 5'-phosphate + H2O2 + NH4(+) [RHEA:15817]

Pathway: pyridoxal 5'-phosphate salvage (cofactor metabolism) in Psychrobacter piscatorii.
